Glycolysis in archaeon bin1429

Genome GCA_020343435.1 (Other_Archaea); 1 of 18 orthologous groups present.

- Eno, Enolase (COG0148; EC 4.2.1.11): JSW08_02570 (UCD20635.1, 411 aa)
  (2R)-2-phosphoglycerate = phosphoenolpyruvate + H2O
Not found in this genome: Glk (COG0837), Hxk (COG5026), Pgi (COG0166), OxdD (COG2140), PfkA (COG0205), RbsK (COG0524), Pfk2 (COG4809), Fba (COG0191), Fba1 (COG3588), FbaB (COG1830), TpiA (COG0149), GapA (COG0057), Pgk (COG0126), GpmA (COG0588), GpmI (COG0696), ApgM (COG3635), PykF (COG0469)
